# Polycomb repressive complex - Stereum hirsutum
KEGG pathway shs03083
Organism: Stereum hirsutum (Eukaryotes > Fungi > Basidiomycetes > Agaricomycetes)
Projected from a reference pathway through KEGG orthologs, so not all of it need apply to this organism.
Class: Genetic Information Processing > Chromosome

Genes
STEHIDRAFT_89353: histone acetyltransferase type [K10752]
STEHIDRAFT_146251: hypothetical protein [K09404]
STEHIDRAFT_119883: ubiquitin-conjugating enzyme E2 [K06689; EC 2.3.2.23]
[EC:2.3.2.23]
STEHIDRAFT_128867: ubiquitin-protein ligase [K03094]
STEHIDRAFT_74670: ubiquitin carboxyl-terminal hydrolase 5 [K11838; EC 3.4.19.12]
STEHIDRAFT_54080: hypothetical protein [K03115]
STEHIDRAFT_90583: hypothetical protein [K03115]
STEHIDRAFT_104566: WD40 repeat-like protein [K11805]
STEHIDRAFT_90346: hypothetical protein [K14827]
STEHIDRAFT_58028: WD40 repeat-like protein [K14963]
STEHIDRAFT_63329: WD40 repeat-containing protein [K14963]
STEHIDRAFT_138470: hypothetical protein [K06067; EC 3.5.1.98]
STEHIDRAFT_146108: hypothetical protein [K06067; EC 3.5.1.98]
STEHIDRAFT_89876: histone deacetylase complex catalytic component RPD3 [K06067; EC 3.5.1.98]
